Pathway: Pyruvate metabolism - Hypericibacter terrae
KEGG pathway htq00620
Organism: Hypericibacter terrae (Prokaryotes > Bacteria > Alphaproteobacteria > Hypericibacter)
Projected from a reference pathway through KEGG orthologs, so not all of it need apply to this organism.
Class: Metabolism > Carbohydrate metabolism

[Pyruvate oxidation, pyruvate => acetyl-CoA (module M00307, complete in this genome)]
(1) Pyruvate + Thiamin diphosphate => 2-(alpha-Hydroxyethyl)thiamine diphosphate. Pyruvate + Thiamin diphosphate <=> 2-(alpha-Hydroxyethyl)thiamine diphosphate + CO2 (R00014, EC 1.2.4.1). Catalysed by pyruvate dehydrogenase E1 component subunit alpha: pdhA (FRZ44_17030), pdhA (FRZ44_25400); pyruvate dehydrogenase E1 component subunit beta: pdhB (FRZ44_25390); pyruvate dehydrogenase E1 component: FRZ44_22630.
(2) 2-(alpha-Hydroxyethyl)thiamine diphosphate + Enzyme N6-(lipoyl)lysine <=> [Dihydrolipoyllysine-residue acetyltransferase] S-acetyldihydrolipoyllysine + Thiamin diphosphate (R03270, EC 1.2.4.1). Catalysed by pyruvate dehydrogenase E1 component subunit alpha: pdhA; pyruvate dehydrogenase E1 component subunit beta: pdhB; pyruvate dehydrogenase E1 component: FRZ44_22630.
(3) [Dihydrolipoyllysine-residue acetyltransferase] S-acetyldihydrolipoyllysine <=> Acetyl-CoA + Enzyme N6-(dihydrolipoyl)lysine. Acetyl-CoA + Enzyme N6-(dihydrolipoyl)lysine <=> CoA + [Dihydrolipoyllysine-residue acetyltransferase] S-acetyldihydrolipoyllysine (R02569, EC 2.3.1.12). Catalysed by pyruvate dehydrogenase E2 component (dihydrolipoyllysine-residue acetyltransferase): FRZ44_17050, FRZ44_25380.
Alternative to steps 1-3: Pyruvate => Acetyl-CoA. Pyruvate + CoA + NAD+ <=> Acetyl-CoA + CO2 + NADH + H+ (R00209, EC 1.2.1.104). Catalysed by pyruvate dehydrogenase E1 component subunit alpha: pdhA; pyruvate dehydrogenase E1 component subunit beta: pdhB; pyruvate dehydrogenase E1 component: FRZ44_22630; dihydrolipoyl dehydrogenase: lpdA (FRZ44_48670), FRZ44_25360; pyruvate dehydrogenase E2 component (dihydrolipoyllysine-residue acetyltransferase): FRZ44_17050, FRZ44_25380.
(4) Enzyme N6-(dihydrolipoyl)lysine <=> Enzyme N6-(lipoyl)lysine. Enzyme N6-(dihydrolipoyl)lysine + NAD+ <=> Enzyme N6-(lipoyl)lysine + NADH + H+ (R07618, EC 1.8.1.4). Catalysed by dihydrolipoyl dehydrogenase: lpdA, FRZ44_25360.

[CAM (Crassulacean acid metabolism), dark (module M00168, complete in this genome)]
(1) Phosphoenolpyruvate + CO2 => Oxaloacetate. Orthophosphate + Oxaloacetate <=> H2O + Phosphoenolpyruvate + CO2 (R00345, EC 4.1.1.31). Catalysed by phosphoenolpyruvate carboxylase: ppc (FRZ44_22230).
(2) Oxaloacetate <=> (S)-Malate. (S)-Malate + NAD+ <=> Oxaloacetate + NADH + H+ (R00342, EC 1.1.1.37). Catalysed by malate dehydrogenase: mdh (FRZ44_48730).

[CAM (Crassulacean acid metabolism), light (module M00169, complete in this genome)]
(1) (S)-Malate <=> Pyruvate + CO2. (S)-Malate + NADP+ <=> Pyruvate + CO2 + NADPH + H+ (R00216, EC 1.1.1.40). Catalysed by malate dehydrogenase (oxaloacetate-decarboxylating)(NADP+): maeB (FRZ44_29030), FRZ44_50950.
(2) Pyruvate <=> Phosphoenolpyruvate. ATP + Pyruvate + Orthophosphate <=> AMP + Phosphoenolpyruvate + Diphosphate (R00206, EC 2.7.9.1). Catalysed by pyruvate, orthophosphate dikinase: FRZ44_13190.

[Further reactions]
Acetyl phosphate <=> Acetate. ATP + Acetate <=> ADP + Acetyl phosphate (R00315, EC 2.7.2.1). Catalysed by acetate kinase: ackA (FRZ44_11610).
Phosphoenolpyruvate => Pyruvate. ATP + Pyruvate <=> ADP + Phosphoenolpyruvate (R00200, EC 2.7.1.40). Catalysed by pyruvate kinase: FRZ44_42060.
Acetyl phosphate => Acetate. Acetyl phosphate + H2O <=> Acetate + Orthophosphate (R00317, EC 3.6.1.7). Catalysed by acylphosphatase: acyP (FRZ44_29060).
Acetate <=> Acetyl-CoA. ATP + Acetate + CoA <=> ADP + Acetyl-CoA + Orthophosphate (R00229, EC 6.2.1.13). Catalysed by acetate---CoA ligase (ADP-forming): FRZ44_47730, FRZ44_52830, FRZ44_23890, FRZ44_31080.
Acetate <=> Acetyl adenylate. ATP + Acetate <=> Diphosphate + Acetyl adenylate (R00316, EC 6.2.1.1). Catalysed by acetyl-CoA synthetase: acsA (FRZ44_53100), FRZ44_17020.
Acetyl adenylate <=> Acetyl-CoA. Acetyl adenylate + CoA <=> AMP + Acetyl-CoA (R00236, EC 6.2.1.1). Catalysed by acetyl-CoA synthetase: acsA, FRZ44_17020.
Acetyl-CoA => Acetoacetyl-CoA. 2 Acetyl-CoA <=> CoA + Acetoacetyl-CoA (R00238, EC 2.3.1.9). Catalysed by acetyl-CoA C-acetyltransferase: FRZ44_29890, FRZ44_52860, yfcY (FRZ44_42340), phbA (FRZ44_06190), atoB (FRZ44_46770).
(S)-Malate <=> Pyruvate. (S)-Malate + NAD+ <=> Pyruvate + CO2 + NADH + H+ (R00214, EC 1.1.1.38). Catalysed by malate dehydrogenase (oxaloacetate-decarboxylating): maeA (FRZ44_40120), FRZ44_43810.
Acetyl-CoA => Malonyl-CoA. ATP + Acetyl-CoA + HCO3- <=> ADP + Orthophosphate + Malonyl-CoA (R00742, EC 6.4.1.2). Catalysed by acetyl-CoA carboxylase, biotin carboxylase subunit: FRZ44_14590; acetyl-CoA carboxylase carboxyl transferase subunit alpha: accA (FRZ44_44900); acetyl-CoA carboxylase biotin carboxyl carrier protein: FRZ44_06510, FRZ44_14600.
Acetyl-CoA => alpha-Isopropylmalate. alpha-Isopropylmalate + CoA <=> Acetyl-CoA + 3-Methyl-2-oxobutanoic acid + H2O (R01213, EC 2.3.3.13). Catalysed by 2-isopropylmalate synthase: FRZ44_37220, leuA (FRZ44_11990), leuA (FRZ44_17960).
(R)-Lactate => Pyruvate. (R)-Lactate + 2 Ferricytochrome c <=> Pyruvate + 2 Ferrocytochrome c + 2 H+ (R00197, EC 1.1.2.4). Catalysed by D-lactate dehydrogenase (cytochrome): FRZ44_11720.
Phosphoenolpyruvate => Pyruvate. Nucleoside triphosphate + Pyruvate <=> NDP + Phosphoenolpyruvate (R02320, EC 2.7.1.40). Catalysed by pyruvate kinase: FRZ44_42060.
(S)-Malate <=> Fumarate. (S)-Malate <=> Fumarate + H2O (R01082, EC 4.2.1.2). Catalysed by fumarate hydratase, class II: fumC (FRZ44_11810).
Acetaldehyde <=> Acetyl-CoA. Acetaldehyde + CoA + NAD+ <=> Acetyl-CoA + NADH + H+ (R00228, EC 1.2.1.10). Catalysed by acetaldehyde dehydrogenase / alcohol dehydrogenase: FRZ44_22030.
Acetaldehyde <=> Acetate. Acetaldehyde + NAD+ + H2O <=> Acetate + NADH + H+ (R00710, EC 1.2.1.3). Catalysed by aldehyde dehydrogenase (NAD+): FRZ44_08680.
Ethanol <=> Acetaldehyde. Ethanol + NAD+ <=> Acetaldehyde + NADH + H+ (R00754, EC 1.1.1.1). Catalysed by S-(hydroxymethyl)glutathione dehydrogenase / alcohol dehydrogenase: FRZ44_43020, FRZ44_12320; acetaldehyde dehydrogenase / alcohol dehydrogenase: FRZ44_22030; alcohol dehydrogenase, propanol-preferring: FRZ44_34360, FRZ44_40190.
(R)-S-Lactoylglutathione => (R)-Lactate. (R)-S-Lactoylglutathione + H2O <=> Glutathione + (R)-Lactate (R01736, EC 3.1.2.6). Catalysed by hydroxyacylglutathione hydrolase: gloB (FRZ44_46650).
(R)-Lactaldehyde <=> Methylglyoxal. (R)-Lactaldehyde + NAD+ <=> Methylglyoxal + NADH + H+ (R02527, EC 1.1.1.79). Catalysed by glyoxylate/hydroxypyruvate reductase: FRZ44_04300.
(R)-S-Lactoylglutathione <=> Methylglyoxal. (R)-S-Lactoylglutathione <=> Glutathione + Methylglyoxal (R02530, EC 4.4.1.5). Catalysed by lactoylglutathione lyase: FRZ44_24620.

[Modules complete in this genome]
CAM (Crassulacean acid metabolism), dark (M00168)
Pyruvate oxidation, pyruvate => acetyl-CoA (M00307)
CAM (Crassulacean acid metabolism), light (M00169)
